# DNA damage response > nucleotide excision repair (NER) > multi-functional TFIIh complex > core module

Organism: Cenchrus purpureus
Source: MapMan bin assignment (PLAZA 5.0)

DNA damage response > nucleotide excision repair (NER) > multi-functional TFIIh complex > core module > subunit XPD (2):
- GWHGAORA004577
- GWHGAORA039431

DNA damage response > nucleotide excision repair (NER) > multi-functional TFIIh complex > core module > subunit SSL1 (2):
GWHGAORA022327 GWHGAORA062274

DNA damage response > nucleotide excision repair (NER) > multi-functional TFIIh complex > core module > subunit SSL2/XPB (3):
GWHGAORA032008, GWHGAORA044416, GWHGAORA044436

DNA damage response > nucleotide excision repair (NER) > multi-functional TFIIh complex > core module > subunit TFB1 (2):
GWHGAORA013128, GWHGAORA013113

DNA damage response > nucleotide excision repair (NER) > multi-functional TFIIh complex > core module > subunit TFB2 (5):
- GWHGAORA019986
- GWHGAORA020665
- GWHGAORA020720
- GWHGAORA050582
- GWHGAORA063642

DNA damage response > nucleotide excision repair (NER) > multi-functional TFIIh complex > core module > subunit TFB4 (4):
GWHGAORA058133, GWHGAORA058166, GWHGAORA015144, GWHGAORA015119

DNA damage response > nucleotide excision repair (NER) > multi-functional TFIIh complex > core module > subunit TFB5 (7):
GWHGAORA004777, GWHGAORA004687, GWHGAORA002724, GWHGAORA039693, GWHGAORA004686, GWHGAORA037690, GWHGAORA039692

Identifier: 14.6.3.2
Parent bin: DNA damage response > nucleotide excision repair (NER) > multi-functional TFIIh complex
Child terms with annotated genes: DNA damage response > nucleotide excision repair (NER) > multi-functional TFIIh complex > core module > subunit XPD (2); DNA damage response > nucleotide excision repair (NER) > multi-functional TFIIh complex > core module > subunit SSL1 (2); DNA damage response > nucleotide excision repair (NER) > multi-functional TFIIh complex > core module > subunit SSL2/XPB (3); DNA damage response > nucleotide excision repair (NER) > multi-functional TFIIh complex > core module > subunit TFB1 (2); DNA damage response > nucleotide excision repair (NER) > multi-functional TFIIh complex > core module > subunit TFB2 (5); DNA damage response > nucleotide excision repair (NER) > multi-functional TFIIh complex > core module > subunit TFB4 (4); DNA damage response > nucleotide excision repair (NER) > multi-functional TFIIh complex > core module > subunit TFB5 (7)
